Organism: Rattus norvegicus

Inferred computationally, by protein orthology, from the curated human pathway; names of forms and residue numbers follow that pathway's proteins.

Steps, following the curated links (steps without a link are placed after those that make their inputs):

(1) Interaction of APS and p-KIT
APS dimer [cytosol] + SFKs:p-KIT complex [plasma membrane] -> APS dimer:p-c-Kit:SFKs complex [plasma membrane]
Where:
  APS dimer = complex of 2 SH2B2
  SFKs:p-KIT complex = complex of Src family tyrosine kinases (SFKs), p-7Y-KIT:sSCF dimer:p-7Y-KIT
  Src family tyrosine kinases (SFKs) = any of Fyn, Lyn, YES1, Src, LCK
  p-7Y-KIT:sSCF dimer:p-7Y-KIT = complex of 2 p-7Y-KIT (Kit), sSCF dimer
  p-7Y-KIT (Kit): with O4'-phospho-L-tyrosine at 568, O4'-phospho-L-tyrosine at 570, O4'-phospho-L-tyrosine at 703, O4'-phospho-L-tyrosine at 721, O4'-phospho-L-tyrosine at 730, O4'-phospho-L-tyrosine at 823, O4'-phospho-L-tyrosine at 936
  sSCF dimer = complex of 2 Kitlg(26-190)
  APS dimer:p-c-Kit:SFKs complex = complex of APS dimer, SFKs:p-KIT complex
Evidence (PubMed): 12444928
Followed by: step 2

(2) Phosphorylation of APS
APS dimer:p-c-Kit:SFKs complex [plasma membrane] + ATP [cytosol] -> p-APS dimer:p-KIT complex [plasma membrane] + ADP [cytosol]
Enzyme or catalyst: APS dimer:p-c-Kit:SFKs complex [plasma membrane], protein tyrosine kinase activity (active unit: Src family tyrosine kinases (SFKs)) (EC 2.7.10.2)
Where:
  p-APS dimer:p-KIT complex = complex of SFKs:p-KIT complex, p-APS dimer
  p-APS dimer = complex of 2 phospho-Sh2b2
  phospho-Sh2b2: with O4'-phospho-L-tyrosine at 629
Evidence (PubMed): 12444928, 10374881
Followed by: step 3

(3) Recruitment of CBL to KIT
CBL [cytosol] + Grb2:SOS:p-c-Kit/p-APS:p-c-Kit complex [plasma membrane] -> CBL:Grb2/p-APS:p-c-Kit complex [plasma membrane]
Where:
  Grb2:SOS:p-c-Kit/p-APS:p-c-Kit complex = any of GRB2:SOS1:p-KIT complex, p-APS dimer:p-KIT complex
  GRB2:SOS1:p-KIT complex = complex of GRB2-1:SOS1, p-7Y-KIT:sSCF dimer:p-7Y-KIT
  GRB2-1:SOS1 = complex of GRB2-1, SOS1
  CBL:Grb2/p-APS:p-c-Kit complex = complex of CBL, Grb2:SOS:p-c-Kit/p-APS:p-c-Kit complex
Evidence (PubMed): 12444928, 17904548, 11994499, 16780420

(4) PKC alpha interacts with and phosphorylates KIT
PRKCA [cytosol] + 2 ATP [cytosol] + KIT [plasma membrane] -> p-KIT (S741,746):PKC alpha [plasma membrane] + 2 ADP [cytosol]
Enzyme or catalyst: PRKCA [cytosol], calcium,diacylglycerol-dependent serine/threonine kinase activity (EC 2.7.11.13)
Where:
  p-KIT (S741,746):PKC alpha = complex of p-S741,S746-KIT (Kit), PRKCA
  p-S741,S746-KIT (Kit): with O-phospho-L-serine at 741, O-phospho-L-serine at 746
Evidence (PubMed): 7539802, 10582339, 7520444, 16483568

(5) Interaction of SHP1 and KIT
PTPN6 [cytosol] + p-7Y-KIT:sSCF dimer:p-7Y-KIT [plasma membrane] -> PTPN6:p-c-Kit complex [plasma membrane]
Where:
  PTPN6:p-c-Kit complex = complex of PTPN6, p-7Y-KIT:sSCF dimer:p-7Y-KIT
Evidence (PubMed): 7684496, 9528781, 16129412

Members (13): Cbl, Fyn, Grb2, Kit, Kitlg, Lck, Lyn, Prkca, Ptpn6, Sh2b2, Sos1, Src, Yes1

Name of the pathway: Regulation of KIT signaling
Reactome R-RNO-1433559

Parent pathway: Signaling by SCF-KIT

Evidence (PubMed): 10582339, 16483568